A KEGG organism pathway
Organism: Campylobacter subantarcticus LMG 24374 (Prokaryotes > Bacteria > Campylobacterota > Campylobacter)
Projected from a reference pathway through KEGG orthologs, so not all of it need apply to this organism.

Genes:
- aroG (CSUB8521_1154): 2-dehydro-3-deoxyphosphoheptonate aldolase (DAHP synthetase, class II) [K01626; EC 2.5.1.54]
- livJ (CSUB8521_1275): high-affinity branched-chain amino acid transporter, periplasmic Leu/Ile/Val-binding protein [K01999]
- livK (CSUB8521_1276): high-affinity branched-chain amino acid transporter, periplasmic Leu/Ile/Val-binding protein [K01999]
- livH (CSUB8521_1277): high-affinity branched-chain amino acid transporter, permease protein [K01997]
- livM (CSUB8521_1278): high-affinity branched-chain amino acid transporter, permease protein [K01998]
- livG (CSUB8521_1279): high-affinity branched-chain amino acid transporter, ATP-binding protein [K01995]
- livF (CSUB8521_1280): high-affinity branched-chain amino acid transporter, ATP-binding protein [K01996]
- CSUB8521_0050: transcriptional regulator, Fur family [K09823]
- ribA (CSUB8521_1294): GTP cyclohydrolase II [K01497; EC 3.5.4.25]
- ribD (CSUB8521_0236): diaminohydroxyphosphoribosylaminopyrimidine deaminase / 5-amino-6-(5-phosphoribosylamino)uracil reductase [K11752; EC 3.5.4.26, 1.1.1.193]
- cmeC (CSUB8521_1771): multidrug efflux system CmeABC, outer membrane lipoprotein CmeC [K18139]
- CSUB8521_0138: two-component system response regulator [K14983]
- oxaA (CSUB8521_0587): 60 kDa inner-membrane protein [K03217]
- secE (CSUB8521_0475): preprotein translocase SecYEG, SecE subunit [K03073]
- secG (CSUB8521_1711): preprotein translocase SecYEG, SecG subunit [K03075]
- secY (CSUB8521_0089): preprotein translocase SecYEG, SecY subunit [K03076]
- yajC (CSUB8521_1214): preprotein translocase subunit YajC [K03210]
- secA (CSUB8521_0562): preprotein translocase, SecA subunit [K03070; EC 7.4.2.8]
- ftsY (CSUB8521_1393): cell division protein FtsY [K03110]
- ffh (CSUB8521_1161): signal recognition particle protein [K03106; EC 3.6.5.4]

Name of this pathway: Quorum sensing - Campylobacter subantarcticus LMG 24374
KEGG pathway csm02024
Class: Cellular Processes > Cellular community - prokaryotes

Quorum sensing (QS) is a regulatory system that allows bacteria to share information about cell density and adjust gene expression accordingly. All QS bacteria produce and release chemical signal molecules called autoinducers (AIs) that increase in concentration as a function of cell density. The most commonly studied AIs belong to one of the following three categories: acylated homoserine lactones, also referred to as AI-1, used by Gram-negative bacteria; peptide signals, used by Gram-positive bacteria; and AI-2, used by both Gram-negative and Gram-positive bacteria. QS can be divided into at least 4 steps: production of AIs by the bacterial cell; release of AIs, either actively or passively, into the surrounding environment; recognition of AIs by specific receptors; and leading to changes in gene regulation once they exceed a threshold concentration. The processes controlled by QS include virulence, competence, conjugation, antibiotic production, motility, sporulation, and biofilm formation.
